A KEGG organism pathway
Organism: Leptospira milleri (Prokaryotes > Bacteria > Spirochaetota > Leptospira)
The steps and any description are KEGG's general ones. This genome's genes are matched to them by orthology.
Only part of this genome's gene assignments is listed here.

[Reaction sequence 1]
1. 3-Phospho-D-glycerate <=> 3-Phosphonooxypyruvate. 3-Phospho-D-glycerate + NAD+ <=> 3-Phosphonooxypyruvate + NADH + H+ (R01513, EC 1.1.1.95). Catalysed by D-3-phosphoglycerate dehydrogenase / 2-oxoglutarate reductase: AB3N58_09335.
2. 3-Phosphonooxypyruvate <=> O-Phospho-L-serine. O-Phospho-L-serine + 2-Oxoglutarate <=> 3-Phosphonooxypyruvate + L-Glutamate (R04173, EC 2.6.1.52). Catalysed by phosphoserine aminotransferase: serC (AB3N58_11030).
3. O-Phospho-L-serine => L-Serine. O-Phospho-L-serine + H2O <=> L-Serine + Orthophosphate (R00582, EC 3.1.3.3). Catalysed by phosphoserine phosphatase: serB (AB3N58_03730).

[Reaction sequence 2]
1. Glycine + Lipoylprotein <=> [Protein]-S8-aminomethyldihydrolipoyllysine + CO2 (R03425, EC 1.4.4.2). Catalysed by glycine cleavage system P protein (glycine dehydrogenase): gcvP (AB3N58_14760).
2. [Protein]-S8-aminomethyldihydrolipoyllysine + Tetrahydrofolate <=> Dihydrolipoylprotein + 5,10-Methylenetetrahydrofolate + Ammonia (R04125, EC 2.1.2.10). Catalysed by glycine cleavage system T protein (aminomethyltransferase): gcvT (AB3N58_14750).
3. Dihydrolipoylprotein => Lipoylprotein. Dihydrolipoylprotein + NAD+ <=> Lipoylprotein + NADH + H+ (R03815, EC 1.8.1.4). Catalysed by dihydrolipoyl dehydrogenase: lpdA (AB3N58_04770), lpdA (AB3N58_13465).
4. From the substrate of step 2: Glycine + Tetrahydrofolate => Ammonia + 5,10-Methylenetetrahydrofolate. Glycine + Tetrahydrofolate + NAD+ <=> 5,10-Methylenetetrahydrofolate + Ammonia + CO2 + NADH + H+ (R01221, EC 1.4.1.27). Catalysed by glycine cleavage system P protein (glycine dehydrogenase): gcvP; dihydrolipoyl dehydrogenase: lpdA; glycine cleavage system T protein (aminomethyltransferase): gcvT; glycine cleavage system H protein: gcvH (AB3N58_14755).

[Reaction sequence 3 (genes listed for only part of it)]
1. L-Aspartate => 4-Phospho-L-aspartate. ATP + L-Aspartate <=> ADP + 4-Phospho-L-aspartate (R00480, EC 2.7.2.4). Catalysed by aspartate kinase: AB3N58_00840.
2. 4-Phospho-L-aspartate => L-Aspartate 4-semialdehyde. L-Aspartate 4-semialdehyde + Orthophosphate + NADP+ <=> 4-Phospho-L-aspartate + NADPH + H+ (R02291, EC 1.2.1.11). Catalysed by aspartate-semialdehyde dehydrogenase: asd (AB3N58_17385).
3. L-Aspartate 4-semialdehyde <=> L-Homoserine. Reaction R01773 or R01775.
4. L-Homoserine => O-Phospho-L-homoserine. ATP + L-Homoserine <=> ADP + O-Phospho-L-homoserine (R01771, EC 2.7.1.39). Catalysed by homoserine kinase: thrB (AB3N58_05165).
5. O-Phospho-L-homoserine => L-Threonine. O-Phospho-L-homoserine + H2O <=> L-Threonine + Orthophosphate (R01466, EC 4.2.3.1). Catalysed by threonine synthase: thrC (AB3N58_01180).

[Further reactions]
* Glycine <=> L-Serine. 5,10-Methylenetetrahydrofolate + Glycine + H2O <=> Tetrahydrofolate + L-Serine (R00945, EC 2.1.2.1). Catalysed by glycine hydroxymethyltransferase: glyA (AB3N58_04545).
* L-Serine => Pyruvate. L-Serine <=> Pyruvate + Ammonia (R00220, EC 4.3.1.19). Catalysed by threonine dehydratase: ilvA (AB3N58_07295).
* L-Threonine => 2-Oxobutanoate. L-Threonine <=> 2-Oxobutanoate + Ammonia (R00996, EC 4.3.1.19). Catalysed by threonine dehydratase: ilvA.
* L-Serine => L-Tryptophan. L-Serine + Indoleglycerol phosphate <=> L-Tryptophan + D-Glyceraldehyde 3-phosphate + H2O (R02722, EC 4.2.1.20). Catalysed by tryptophan synthase alpha chain: trpA (AB3N58_12165).
* 2-Phospho-D-glycerate <=> 3-Phospho-D-glycerate (R01518, EC 5.4.2.12). Catalysed by 2,3-bisphosphoglycerate-independent phosphoglycerate mutase: gpmI (AB3N58_02185).

The pathway described above: Glycine, serine and threonine metabolism - Leptospira milleri
KEGG pathway lmil00260
Class: Metabolism > Amino acid metabolism

[Modules complete in this genome]
* Serine biosynthesis, glycerate-3P => serine (M00020)
* Glycine cleavage system (M00621)
